Organism: Parahaliea maris. Proteins placed by automatic annotation (unreviewed entries).

Sub-pathway: UDP-alpha-D-glucuronate from UDP-alpha-D-glucose
Step 1 of 1: UDP-glucose 6-dehydrogenase (EC 1.1.1.22). Genes: FV139_04400 (A0A5C9A9F7)
  UDP-alpha-D-glucose + 2 NAD(+) + H2O = UDP-alpha-D-glucuronate + 2 NADH + 3 H(+) [RHEA:23596]

Pathway: UDP-alpha-D-glucuronate biosynthesis (nucleotide-sugar biosynthesis) in Parahaliea maris.
